# Amino acid metabolism > biosynthesis > glutamate family > histidine > ribose-phosphate diphosphokinase

Organism: Lonicera japonica
Source: MapMan bin assignment (PLAZA 5.0)

Genes assigned to this bin (2):
- Lj1A618G32
- Lj3A1057G78

Identifier: 4.1.1.2.1
Parent bin: Amino acid metabolism > biosynthesis > glutamate family > histidine
